Organism: Triticum dicoccoides
Source: MapMan bin assignment (PLAZA 5.0)

Centromeric cohesion protection factor (3):
LOC119304400, TRIDC6BG063660, LOC119318350

Separase (4):
TRIDC6BG057240, TRIDC6AG048960, TRIDC2AG040060, TRIDC4BG011050

MapMan bin: Cell cycle organisation > mitosis and meiosis > sister chromatid separation > cohesin dissociation
Identifier: 13.3.4.4
Parent bin: Cell cycle organisation > mitosis and meiosis > sister chromatid separation
Child terms with annotated genes: Cell cycle organisation > mitosis and meiosis > sister chromatid separation > cohesin dissociation > centromeric cohesion protection factor (SGO) (3); Cell cycle organisation > mitosis and meiosis > sister chromatid separation > cohesin dissociation > separase (ESP1) (4)
